DUMP biosynthesis in Streptomyces sporangiiformans

Class: Pyrimidine metabolism. Proteins placed by automatic annotation (unreviewed entries).

Sub-pathway: dUMP from dCTP
Step 1 of 1: dCTP deaminase (dUMP-forming) (EC 3.5.4.30). Genes: dcd (FGD71_013580, A0A505DG92)
  dCTP + 2 H2O = dUMP + NH4(+) + diphosphate [RHEA:19205]

Sub-pathway: dUMP from dCTP (dUTP route)
Step 2 of 2: dUTP diphosphatase (EC 3.6.1.23). Genes: dut (FGD71_019535, A0A505DD75)
  dUTP + H2O = dUMP + diphosphate + H(+) [RHEA:10248]
